MapMan bin: Protein homeostasis > ubiquitin-proteasome system > ubiquitin-fold protein deconjugation > ubiquitin deconjugation > UBP deubiquitinase activities > deubiquitinase (UBP24)
Species: Brassica napus
Database: MapMan bin assignment (PLAZA 5.0)
Identifier: 19.2.3.1.1.9
Parent bin: Protein homeostasis > ubiquitin-proteasome system > ubiquitin-fold protein deconjugation > ubiquitin deconjugation > UBP deubiquitinase activities

Genes assigned to this bin (6):
A01p07290, A03p60400, A08p19030, C01p08050, C03p88460, C07p58270
